Organism: Rhodoferax antarcticus ANT.BR. Proteins placed by automatic annotation (unreviewed entries).

Sub-pathway: phosphatidylglycerol from CDP-diacylglycerol
Step 2 of 2: phosphatidylglycerophosphatase (EC 3.1.3.27). Genes: BLL52_1773 (A0A1Q8YG93)
  a 1,2-diacyl-sn-glycero-3-phospho-(1'-sn-glycero-3'-phosphate) + H2O = a 1,2-diacyl-sn-glycero-3-phospho-(1'-sn-glycerol) + phosphate [RHEA:33751]

Pathway: phosphatidylglycerol biosynthesis (phospholipid metabolism) in Rhodoferax antarcticus ANT.BR.
